Photosynthesis > photophosphorylation > photosystem II > PS-II complex > component PsbTn
Punica granatum, MapMan bin assignment (PLAZA 5.0)

Identifier: 1.1.1.2.10
Parent bin: Photosynthesis > photophosphorylation > photosystem II > PS-II complex

Genes assigned to this bin (2):
- PGR119G0693
- PGR102G2953
